1-deoxy-D-xylulose 5-phosphate biosynthesis in Paenilisteria rocourtiae

Class: Metabolic intermediate biosynthesis. Proteins placed by automatic annotation (unreviewed entries).

Sub-pathway: 1-deoxy-D-xylulose 5-phosphate from D-glyceraldehyde 3-phosphate and pyruvate
Step 1 of 1: 1-deoxy-D-xylulose-5-phosphate synthase (EC 2.2.1.7). Genes: dxs (DFP96_103184, A0A4V6PYN5)
  D-glyceraldehyde 3-phosphate + pyruvate + H(+) = 1-deoxy-D-xylulose 5-phosphate + CO2 [RHEA:12605]
